Organism: Glossina austeni. Proteins placed by automatic annotation (unreviewed entries).

Sub-pathway: dUMP from dCTP (dUTP route)
Step 2 of 2: dUTP diphosphatase (EC 3.6.1.23). Genes: GAUT018781 (A0A1A9UX90)
  dUTP + H2O = dUMP + diphosphate + H(+) [RHEA:10248]

Not placed at a step:
Other members. Genes: GAUT039647 (A0A1A9VK54)

Pathway: dUMP biosynthesis (pyrimidine metabolism) in Glossina austeni.
